Organism: Magnetospirillum moscoviense. Proteins placed by automatic annotation (unreviewed entries).

Member: apolipoprotein N-acyltransferase (EC 2.3.1.269). Genes: lnt (A6A05_05965, A0A178MZW4)
  N-terminal S-1,2-diacyl-sn-glyceryl-L-cysteinyl-[lipoprotein] + a glycerophospholipid = N-acyl-S-1,2-diacyl-sn-glyceryl-L-cysteinyl-[lipoprotein] + a 2-acyl-sn-glycero-3-phospholipid + H(+) [RHEA:48228]

Pathway: lipoprotein biosynthesis (N-acyl transfer) (protein modification) in Magnetospirillum moscoviense.
